# Streptomycin biosynthesis - Pseudomonas protegens Pf-5
KEGG pathway pfl00521
Organism: Pseudomonas protegens Pf-5 (Prokaryotes > Bacteria > other Gammaproteobacteria > Pseudomonas)
The steps and any description are KEGG's general ones. This genome's genes are matched to them by orthology.
Class: Metabolism > Biosynthesis of other secondary metabolites

[dTDP-L-Rha biosynthesis, Glc-1P => dTDP-L-Rha (module M00793, complete in this genome)]
Step 1: D-Glucose 1-phosphate => dTDP-glucose. dTTP + D-Glucose 1-phosphate <=> Diphosphate + dTDP-glucose (R02328, EC 2.7.7.24). Catalysed by glucose-1-phosphate thymidylyltransferase: rfbA (PFL_0304).
Step 2: dTDP-glucose => dTDP-4-oxo-6-deoxy-D-glucose. dTDP-glucose <=> dTDP-4-oxo-6-deoxy-D-glucose + H2O (R06513, EC 4.2.1.46). Catalysed by dTDP-glucose 4,6-dehydratase: rfbB (PFL_0305).
Step 3: dTDP-4-oxo-6-deoxy-D-glucose <=> dTDP-4-dehydro-beta-L-rhamnose (R06514, EC 5.1.3.13). Catalysed by dTDP-4-dehydrorhamnose 3,5-epimerase: rfbC (PFL_0303).
Step 4: dTDP-4-dehydro-beta-L-rhamnose => dTDP-L-rhamnose. dTDP-L-rhamnose + NADP+ <=> dTDP-4-dehydro-beta-L-rhamnose + NADPH + H+ (R02777, EC 1.1.1.133). Catalysed by dTDP-4-dehydrorhamnose reductase: PFL_5105, rfbD (PFL_0302), PFL_5534.

[Further reactions]
  D-Glucose 1-phosphate <=> D-Glucose 6-phosphate (R08639, EC 5.4.2.2). Catalysed by phosphoglucomutase: pgm (PFL_3231); phosphomannomutase / phosphoglucomutase: algC (PFL_6054).
  1D-myo-Inositol 3-phosphate => myo-Inositol. 1D-myo-Inositol 3-phosphate + H2O <=> myo-Inositol + Orthophosphate (R01187, EC 3.1.3.25). Catalysed by myo-inositol-1(or 4)-monophosphatase: suhB (PFL_4969).
  myo-Inositol => 2,4,6/3,5-Pentahydroxycyclohexanone. myo-Inositol + NAD+ <=> 2,4,6/3,5-Pentahydroxycyclohexanone + NADH + H+ (R01183, EC 1.1.1.18). Catalysed by myo-inositol 2-dehydrogenase / D-chiro-inositol 1-dehydrogenase: iolG (PFL_2591).
  D-Glucose => D-Glucose 6-phosphate. ATP + D-Glucose <=> ADP + D-Glucose 6-phosphate (R00299, EC 2.7.1.2). Catalysed by glucokinase: glk (PFL_4621).

[Modules complete in this genome]
  dTDP-L-Rha biosynthesis, Glc-1P => dTDP-L-Rha (M00793)
